Organism: Zootermopsis nevadensis. Proteins placed by automatic annotation (unreviewed entries).

Sub-pathway: pyridoxine 5'-phosphate from D-erythrose 4-phosphate
Step 3 of 5: phosphoserine transaminase (EC 2.6.1.52). Genes: L798_06206 (A0A067RGP0)
  4-(phosphooxy)-L-threonine + 2-oxoglutarate = (R)-3-hydroxy-2-oxo-4-phosphooxybutanoate + L-glutamate [RHEA:16573]
  O-phospho-L-serine + 2-oxoglutarate = 3-phosphooxypyruvate + L-glutamate [RHEA:14329]

Pathway: pyridoxine 5'-phosphate biosynthesis (cofactor biosynthesis) in Zootermopsis nevadensis.
